Organism: Vibrio aquaticus. Proteins placed by automatic annotation (unreviewed entries).

Sub-pathway: S-adenosyl-L-methionine from L-methionine
Step 1 of 1: methionine adenosyltransferase (EC 2.5.1.6). Genes: metK (EJ063_13790, A0A432CX99)
  L-methionine + ATP + H2O = S-adenosyl-L-methionine + phosphate + diphosphate [RHEA:21080]

Pathway: S-adenosyl-L-methionine biosynthesis (amino-acid biosynthesis) in Vibrio aquaticus.
